Polypeptide chain elongation in Actinotignum schaalii FB123-CNA-2

Class: Protein biosynthesis. Proteins placed by automatic annotation (unreviewed entries).

Other members. Genes: efp (HMPREF9237_01212, S2W1Z8)
